Alanine and Aspartate Metabolism in Xenorhabdus hominickii ANU1
Subsystem of EMBL GEMs Xenorhabdus hominickii ANU1, a genome-scale metabolic model of Xenorhabdus hominickii ANU1. It holds 8 reactions and 13 genes.
The model file names no subsystems; reactions are grouped by the subsystem or pathway that their identifiers have in BiGG, VMH, KEGG or MetaCyc, so a group may be only a fragment of its pathway.

- L-Alanine <-> D-Alanine in the cytosol. Alanine racemase (EC 5.1.1.1), encoded by WP_069315967.1 or WP_069317784.1 or WP_069318059.1.
- D-Alanine + FAD + H2O -> FADH2 + Ammonium + Pyruvate in the cytosol. D-Amino acid dehydrogenase (EC 1.4.99.1), encoded by WP_069315968.1.
- 2-Oxoglutarate + L-Alanine <-> L-Glutamate + Pyruvate in the cytosol. L-alanine transaminase (EC 2.6.1.2), encoded by WP_069315200.1 or WP_069317172.1.
- 2-Oxoglutarate + L-Aspartate <-> L-Glutamate + Oxaloacetate in the cytosol. Aspartate transaminase (EC 2.6.1.1), encoded by WP_069315495.1 or WP_069316368.1 or WP_069318581.1.
- L-Asparagine + H2O -> L-Aspartate + Ammonium in the periplasm. L-asparaginase (EC 3.5.1.38), encoded by WP_069315958.1 or WP_069316388.1.
- L-Asparagine + H2O -> L-Aspartate + Ammonium in the cytosol. L-asparaginase (EC 3.5.1.38), encoded by WP_069315958.1 or WP_069316388.1.
- L-Aspartate + ATP + Ammonium -> AMP + L-Asparagine + H+ + Diphosphate in the cytosol. Asparagine synthetase (EC 6.3.1.1), encoded by WP_069317471.1.
- L-Aspartate -> Fumarate + Ammonium in the cytosol. L-aspartase (EC 4.3.1.1), encoded by WP_069316974.1.

Genes: WP_069315967.1, WP_069317784.1, WP_069318059.1, WP_069315200.1, WP_069317172.1, WP_069315958.1, WP_069316388.1, WP_069317471.1, WP_069316974.1, WP_069315495.1, WP_069316368.1, WP_069318581.1, WP_069315968.1